# Multi-process regulation > phosphatidylinositol and inositol phosphate system > biosynthesis

Organism: Avicennia marina
Source: MapMan bin assignment (PLAZA 5.0)

Multi-process regulation > phosphatidylinositol and inositol phosphate system > biosynthesis > phosphatidylinositol synthase (PIS) (1):
- MSTRG.27636

Multi-process regulation > phosphatidylinositol and inositol phosphate system > biosynthesis > lyso-phosphatidylinositol acyltransferase (LPIAT) (1):
- MSTRG.27983

Multi-process regulation > phosphatidylinositol and inositol phosphate system > biosynthesis > myo-inositol-1-phosphate synthase (MIPS) (2):
MSTRG.23330, MSTRG.2554

Multi-process regulation > phosphatidylinositol and inositol phosphate system > biosynthesis > phosphatidylinositol kinase activities (33):
MSTRG.10916 MSTRG.13473 MSTRG.13579 MSTRG.13626 MSTRG.1481 MSTRG.1492 MSTRG.17344 MSTRG.1802 MSTRG.19191 MSTRG.19424 MSTRG.19775 MSTRG.20096 MSTRG.20905 MSTRG.2129 MSTRG.2180 MSTRG.22425 MSTRG.22437 MSTRG.22518 MSTRG.2286 MSTRG.24150 MSTRG.25407 MSTRG.26178 MSTRG.2662 MSTRG.26676 MSTRG.27030
MSTRG.27845 MSTRG.4537 MSTRG.5067 MSTRG.5778 MSTRG.6617 MSTRG.7612 MSTRG.7726 MSTRG.894

Multi-process regulation > phosphatidylinositol and inositol phosphate system > biosynthesis > inositol phosphate kinase activities (11):
MSTRG.1259, MSTRG.22821, MSTRG.25008, MSTRG.22197, MSTRG.3314, MSTRG.24402, MSTRG.364, MSTRG.15490, MSTRG.24840, MSTRG.919, MSTRG.8570

Identifier: 27.5.1
Parent bin: Multi-process regulation > phosphatidylinositol and inositol phosphate system
Child terms with annotated genes: Multi-process regulation > phosphatidylinositol and inositol phosphate system > biosynthesis > phosphatidylinositol synthase (PIS) (1); Multi-process regulation > phosphatidylinositol and inositol phosphate system > biosynthesis > lyso-phosphatidylinositol acyltransferase (LPIAT) (1); Multi-process regulation > phosphatidylinositol and inositol phosphate system > biosynthesis > myo-inositol-1-phosphate synthase (MIPS) (2); Multi-process regulation > phosphatidylinositol and inositol phosphate system > biosynthesis > phosphatidylinositol kinase activities (33); Multi-process regulation > phosphatidylinositol and inositol phosphate system > biosynthesis > inositol phosphate kinase activities (11)
